Nitrogen metabolism - Strix uralensis (Ural owl)
KEGG pathway sura00910
Organism: Strix uralensis (Ural owl) (Eukaryotes > Animals > Birds > Strigiformes)
Genes are placed on KEGG's reference pathway by orthology. The organism may not use every step.
Only part of this genome's gene assignments is listed here.
Class: Metabolism > Energy metabolism

[Reactions]
Ammonia => Carbamoyl phosphate. 2 ATP + Ammonia + CO2 + H2O <=> 2 ADP + Orthophosphate + Carbamoyl phosphate (R00149, EC 6.3.4.16). Catalysed by carbamoyl-phosphate synthase (ammonia): CPS1 (141944933).
Ammonia => L-Glutamine. ATP + L-Glutamate + Ammonia <=> ADP + Orthophosphate + L-Glutamine (R00253, EC 6.3.1.2). Catalysed by glutamine synthetase: GLUL (141946707), 141953106.
L-Glutamate <=> Ammonia. L-Glutamate + NAD+ + H2O <=> 2-Oxoglutarate + Ammonia + NADH + H+ (R00243, EC 1.4.1.3). Catalysed by glutamate dehydrogenase (NAD(P)+): GLUD1 (141945804).
L-Glutamate <=> Ammonia. L-Glutamate + NADP+ + H2O <=> 2-Oxoglutarate + Ammonia + NADPH + H+ (R00248, EC 1.4.1.3). Catalysed by glutamate dehydrogenase (NAD(P)+): GLUD1.
CO2 => HCO3-. HCO3- + H+ <=> CO2 + H2O (R10092, EC 4.2.1.1). Catalysed by carbonic anhydrase: CA12 (141948482), CA8 (141954360); carbonic anhydrase 2: 141949854; carbonic anhydrase 4: CA4 (141952795).
